KBase model GCF_000017845.1: Amino sugar and nucleotide sugar metabolism
Organism: Crocosphaera subtropica ATCC 51142
16 reactions and 16 genes.
The model file names no subsystems; reactions are grouped by the subsystem or pathway that their identifiers have in BiGG, VMH, KEGG or MetaCyc, so a group may be only a fragment of its pathway.

1. N-Acetyl-D-glucosamine-6-phosphate amidohydrolase (rxn01484_c0), EC 3.5.1.25
   H2O + N-Acetyl-D-glucosamine 6-phosphate <-> Acetate + D-Glucosamine phosphate  (cytosol)
   Genes: CCE_RS21815

2. D-glucosamine-6-phosphate aminohydrolase (ketol isomerizing) (rxn00552_c0), EC 3.5.99.6
   H2O + D-Glucosamine phosphate -> NH3 + D-fructose-6-phosphate  (cytosol)
   Genes: CCE_RS06280

3. D-Glucosamine 1-phosphate 1,6-phosphomutase (rxn01485_c0), EC 5.4.2.10
   D-Glucosamine1-phosphate <-> D-Glucosamine phosphate  (cytosol)
   Genes: CCE_RS03375

4. N-Acetyl-D-glucosamine 6-phosphate 2-epimerase (rxn01506_c0), EC 5.1.3.9
   N-Acetyl-D-glucosamine 6-phosphate <-> N-Acetylmannosamine 6-phosphate  (cytosol)
   Genes: CCE_RS22345

5. ATP:N-acyl-D-mannosamine 6-phosphotransferase (rxn01951_c0), EC 2.7.1.60
   ATP + N-Acetyl-D-mannosamine <-> ADP + H+ + N-Acetylmannosamine 6-phosphate  (cytosol)
   Genes: CCE_RS11930

6. UDP-6-sulfo-6-deoxyglucose sulfohydrolase (rxn04027_c0), EC 3.13.1.1
   UDP-glucose + Sulfite <-> H2O + UDP-6-sulfoquinovose  (cytosol)
   Genes: CCE_RS21530

7. UDP-N-acetylmuramate:NADP+ oxidoreductase (rxn02285_c0), EC 1.1.1.158, 1.3.1.98
   NADP + UDP-MurNAc <-> NADPH + H+ + UDP-N-acetylglucosamine enolpyruvate  (cytosol)
   Genes: CCE_RS11225

8. Phosphoenolpyruvate:UDP-N-acetyl-D-glucosamine 1-carboxyvinyl-transferase (rxn00461_c0), EC 2.5.1.7
   UDP-N-acetylglucosamine + Phosphoenolpyruvate <-> Phosphate + UDP-N-acetylglucosamine enolpyruvate  (cytosol)
   Genes: CCE_RS01930

9. chitobiose N-acetylglucosaminohydrolase (rxn00016_c0), EC 3.2.1.52
   H2O + Chitobiose -> 2 N-Acetyl-D-glucosamine  (cytosol)
   Genes: CCE_RS21990

10. Acetyl-CoA:D-glucosamine-1-phosphate N-acetyltransferase (rxn03638_c0), EC 2.3.1.157
   Acetyl-CoA + D-Glucosamine1-phosphate -> CoA + H+ + N-Acetyl-D-glucosamine1-phosphate  (cytosol)
   Genes: CCE_RS09845

11. UTP:N-acetyl-alpha-D-glucosamine-1-phosphate uridylyltransferase (rxn00293_c0), EC 2.7.7.23
   UTP + N-Acetyl-D-glucosamine1-phosphate <-> PPi + UDP-N-acetylglucosamine  (cytosol)
   Genes: CCE_RS09845

12. UDP-N-acetyl-D-glucosamine 2-epimerase (rxn00292_c0), EC 3.2.1.183, 5.1.3.14
   H2O + UDP-N-acetylglucosamine -> UDP + N-Acetyl-D-mannosamine  (cytosol)
   Genes: CCE_RS17310

13. phosphoenolpyruvate:N-acetyl-D-mannosamine C-(1-carboxyvinyl)transferase (phosphate-hydrolysing, 2-carboxy-2-oxoethyl-forming) (rxn01316_c0), EC 2.5.1.56, 4.1.3.19
   H2O + Phosphoenolpyruvate + N-Acetyl-D-mannosamine -> Phosphate + Neu5Ac  (cytosol)
   Genes: CCE_RS21095

14. CTP:N-acetylneuraminate cytidylyltransferase (rxn00827_c0), EC 2.7.7.43
   CTP + Neu5Ac -> PPi + H+ + CMP-N-acetylneuraminate  (cytosol)
   Genes: CCE_RS01625

15. UDP-N-acetyl-D-glucosamine 4-epimerase (rxn00295_c0), EC 5.1.3.2, 5.1.3.7
   UDP-N-acetylglucosamine <-> UDP-N-acetyl-D-galactosamine  (cytosol)
   Genes: CCE_RS11175 and CCE_RS14020 and CCE_RS05845

16. UDP-N-acetyl-D-glucosamine 2-epimerase (rxn00297_c0), EC 5.1.3.14
   UDP-N-acetylglucosamine <-> UDP-N-acetyl-D-mannosamine  (cytosol)
   Genes: CCE_RS17310